Spermidine biosynthesis in Larkinella knui

Class: Amine and polyamine biosynthesis. Proteins placed by automatic annotation (unreviewed entries).

Sub-pathway: spermidine from putrescine
Step 1 of 1: spermidine synthase (EC 2.5.1.16). Genes: speE (EHT87_04520, A0A3P1CXE9)
  S-adenosyl 3-(methylsulfanyl)propylamine + putrescine = S-methyl-5'-thioadenosine + spermidine + H(+) [RHEA:12721]
